Sucrose biosynthesis

Organism: Picea abies
Source: Plant Reactome R-PAB-1119465; GO: sucrose biosynthetic process (GO:0005986)

Inferred computationally, by protein orthology, from the curated rice pathway; names of forms and residue numbers follow that pathway's proteins.

Part of: Carbohydrate metabolism

Steps, following the curated links (steps without a link are placed after those that make their inputs):

(1) Phosphoglucomutase
G6P -> G1P
Location: cytosol
Enzyme or catalyst: phosphoglucomutase, phosphoglucomutase activity (EC 5.4.2.2)
Where:
  G6P = alpha-D-glucose 6-phosphate(2-)
  G1P = alpha-D-glucose 1-phosphate(2-)
  phosphoglucomutase = any of Homologues of phosphoglucomutase, MA_8277894g0010
  Homologues of phosphoglucomutase = any of MA_19189g0010, MA_139682g0010
Follows, from another pathway: UTP--glucose-1-phosphate uridylyltransferase (in Galactose degradation II)
Followed by: step 2
Leads on, in another pathway, to: UTP--glucose-1-phosphate uridylyltransferase (in Galactose degradation II); alpha-D-glucose 6-phosphate <=> fructose-6-phosphate [cytosol] (in Cytosolic glycolysis); ADP-glucose pyrophosphorylase (AGPase) (in Starch biosynthesis); Glucose-1-phosphate adenylyltransferase (amyloplast) (in Starch biosynthesis)

(2) UTP--glucose-1-phosphate uridylyltransferase
G1P + UTP -> PPi + UDP-Glc
Location: cytosol
Where:
  UDP-Glc = UDP-alpha-D-glucose(2-)

(3) Sucrose-phosphate synthase
UDP-Glc + Fru(6)P -> UDP + sucrose-6-phosphate
Location: cytosol
Enzyme or catalyst: Homologues of sucrose-phosphate synthase (LOC_OS11G12810.1), sucrose-phosphate synthase activity (EC 2.4.1.14)
Where:
  Fru(6)P = beta-D-fructofuranose 6-phosphate(2-)
  sucrose-6-phosphate = sucrose 6(F)-phosphate
  Homologues of sucrose-phosphate synthase (LOC_OS11G12810.1) = any of MA_103595g0010, MA_10743g0010
Follows, from another pathway: UTP--glucose-1-phosphate uridylyltransferase (in Galactose degradation II)
Followed by: step 4

(4) Sucrose-phosphatase
H2O + sucrose-6-phosphate -> Pi + Suc
Location: cytosol
Enzyme or catalyst: MA_10432402g0010, sucrose-phosphate phosphatase activity (EC 3.1.3.24)
Where:
  Suc = sucrose

(5) Sucrose synthase
Fru + UDP-Glc -> Suc + UDP
Location: cytosol
Enzyme or catalyst: sucrose synthase, sucrose synthase activity (EC 2.4.1.13)
Where:
  Fru = D-fructose
  sucrose synthase = any of Homologues of sucrose synthase (LOC_OS07G42490.1), Homologues of sucrose synthase (LOC_OS04G24430.1)
  Homologues of sucrose synthase (LOC_OS07G42490.1) = any of MA_10427170g0010, MA_123269g0010, MA_10432094g0010
  Homologues of sucrose synthase (LOC_OS04G24430.1) = any of MA_10430807g0030, MA_18269g0010, MA_27253g0010, MA_319g0020, MA_127762g0010
Follows, from another pathway: UDP-glucose 4-epimerase (in Galactose degradation II); UTP--glucose-1-phosphate uridylyltransferase (in Galactose degradation II)
Leads on, in another pathway, to: UTP--glucose-1-phosphate uridylyltransferase (in Galactose degradation II)

Participating genes (14): MA_103595g0010, MA_10427170g0010, MA_10430807g0030, MA_10432094g0010, MA_10432402g0010, MA_10743g0010, MA_123269g0010, MA_127762g0010, MA_139682g0010, MA_18269g0010, MA_19189g0010, MA_27253g0010, MA_319g0020, MA_8277894g0010